# Vesicle trafficking > endocytic trafficking > ESCRT-mediated sorting > ESCRT-III complex > component VPS24

Organism: Medicago truncatula
Source: MapMan bin assignment (PLAZA 5.0)

Genes assigned to this bin (1):
- Medtr4g057565

Identifier: 22.4.1.3.4
Parent bin: Vesicle trafficking > endocytic trafficking > ESCRT-mediated sorting > ESCRT-III complex
